Cobalamin transport and metabolism - Nitratireductor thuwali
KEGG pathway ntu04980
Organism: Nitratireductor thuwali (Prokaryotes > Bacteria > Alphaproteobacteria > Nitratireductor)
Genes are placed on KEGG's reference pathway by orthology. The organism may not use every step.
Class: Organismal Systems > Digestive system

Interactions and regulation (reference wiring, genes placed by orthology):
- Key: -> activation, -| inhibition, => induced expression, =| repressed expression, --- binding, -+- dissociation, ..> indirect effect, -/- lost interaction, ... state change.
- NTH_01596 [MMAB] -> Cob(II)alamin (binding/association)
- Cobamide coenzyme -> mutB/mutA

Genes:
- metH_1 (NTH_00455): 5-methyltetrahydrofolate--homocysteine methyltransferase [K00548; EC 2.1.1.13]
- acsE (NTH_00469): 5-methyltetrahydrofolate--homocysteine methyltransferase [K00548; EC 2.1.1.13]
- NTH_01596: cob(I)alamin adenosyltransferase [K00798; EC 2.5.1.17]
- mutB (NTH_03359): methylmalonyl-CoA mutase [K01847; EC 5.4.99.2]
- mutA (NTH_03360): methylmalonyl-CoA mutase [K01847; EC 5.4.99.2]
